Path2Models BMID000000140358: Retinol metabolism
Organism: Xanthomonas campestris pv. vesicatoria (strain 85-10)
3 reactions and 8 genes.
The model assigns no subsystems; reactions are grouped by the KEGG pathway of their KEGG reaction, so a group may be only a fragment of its pathway. Arrows are two-way because the pipeline did not curate directions.

- H(+) + NADH(2-) + retinal ⇌ all-trans-retinol + NAD(+) in the intracellular. retinol:NAD+ oxidoreductase (EC 1.1.1.1, 1.1.1.105), encoded by XCV0713 or XCV0788 or XCV2333.
- H(+) + retinal + NADPH ⇌ all-trans-retinol + NADP(+) in the intracellular. retinol: NADP+ oxidoreductase (EC 1.1.1.-, 1.1.1.105, 1.1.1.300), encoded by XCV0713 or XCV0788 or XCV2333.
- H2O + all-trans-retinyl palmitate ⇌ H(+) + palmitate + all-trans-retinol in the intracellular. retinyl-palmitate palmitohydrolase (EC 3.1.1.-, 3.1.1.1, 3.1.1.13, 3.1.1.21, 3.1.1.3, 3.1.1.64), encoded by MetaCyc_GJF8_147_MONOMER or MetaCyc_GJF8_690_MONOMER or MetaCyc_GJF8_805_MONOMER or MetaCyc_GJF8_1277_MONOMER or MetaCyc_GJF8_3536_MONOMER.

Genes: XCV0713, XCV0788, XCV2333, MetaCyc_GJF8_147_MONOMER, MetaCyc_GJF8_690_MONOMER, MetaCyc_GJF8_805_MONOMER, MetaCyc_GJF8_1277_MONOMER, MetaCyc_GJF8_3536_MONOMER